Pathway: Pentose phosphate pathway - Danio rerio (zebrafish)
KEGG pathway dre00030
Organism: Danio rerio (zebrafish) (Eukaryotes > Animals > Fishes > Cypriniformes)
The steps and any description are KEGG's general ones. This genome's genes are matched to them by orthology.
Class: Metabolism > Carbohydrate metabolism

The pentose phosphate pathway is a process of glucose turnover that produces NADPH as reducing equivalents and pentoses as essential parts of nucleotides. There are two different phases in the pathway. One is irreversible oxidative phase in which glucose-6P is converted to ribulose-5P by oxidative decarboxylation, and NADPH is generated. The other is reversible non-oxidative phase in which phosphorylated sugars are interconverted to generate xylulose-5P, ribulose-5P, and ribose-5P. Phosphoribosyl pyrophosphate (PRPP) formed from ribose-5P is an activated compound used in the biosynthesis of histidine and purine/pyrimidine nucleotides. This pathway map also shows the Entner-Doudoroff pathway where 6-P-gluconate is dehydrated and then cleaved into pyruvate and glyceraldehyde-3P.

Pentose phosphate pathway (Pentose phosphate cycle) (module M00004, complete in this genome):
Step 1: beta-D-Glucose 6-phosphate => D-Glucono-1,5-lactone 6-phosphate. beta-D-Glucose 6-phosphate + NADP+ <=> D-Glucono-1,5-lactone 6-phosphate + NADPH + H+ (R02736, EC 1.1.1.363, 1.1.1.49). Catalysed by glucose-6-phosphate 1-dehydrogenase: g6pd (570579); hexose-6-phosphate dehydrogenase: h6pd (569348). Alternatively: beta-D-Glucose 6-phosphate + NAD+ <=> D-Glucono-1,5-lactone 6-phosphate + NADH + H+ (R10907, EC 1.1.1.363). Catalysed by glucose-6-phosphate 1-dehydrogenase: g6pd.
Step 2: D-Glucono-1,5-lactone 6-phosphate => 6-Phospho-D-gluconate. D-Glucono-1,5-lactone 6-phosphate + H2O <=> 6-Phospho-D-gluconate (R02035, EC 3.1.1.31). Catalysed by 6-phosphogluconolactonase: pgls (445494); hexose-6-phosphate dehydrogenase: h6pd.
Step 3: 6-Phospho-D-gluconate => D-Ribulose 5-phosphate. 6-Phospho-D-gluconate + NADP+ <=> D-Ribulose 5-phosphate + CO2 + NADPH + H+ (R01528, EC 1.1.1.44). Catalysed by 6-phosphogluconate dehydrogenase: pgd (406762). Alternatively: 6-Phospho-D-gluconate + NAD+ <=> D-Ribulose 5-phosphate + CO2 + NADH + H+ (R10221, EC 1.1.1.343). Catalysed by 6-phosphogluconate dehydrogenase: pgd.
Step 4: D-Ribulose 5-phosphate <=> D-Xylulose 5-phosphate (R01529, EC 5.1.3.1). Catalysed by ribulose-phosphate 3-epimerase: rpe (334897).
Step 5: From the product of step 3: D-Ribulose 5-phosphate <=> D-Ribose 5-phosphate. D-Ribose 5-phosphate <=> D-Ribulose 5-phosphate (R01056, EC 5.3.1.6). Catalysed by ribose 5-phosphate isomerase A: rpia (407673).
Step 6: D-Ribose 5-phosphate + D-Xylulose 5-phosphate <=> Sedoheptulose 7-phosphate + D-Glyceraldehyde 3-phosphate. Sedoheptulose 7-phosphate + D-Glyceraldehyde 3-phosphate <=> D-Ribose 5-phosphate + D-Xylulose 5-phosphate (R01641, EC 2.2.1.1). Catalysed by transketolase: tktb (378713), tkta (557518).
Step 7: Sedoheptulose 7-phosphate + D-Glyceraldehyde 3-phosphate <=> D-Erythrose 4-phosphate + D-Fructose 6-phosphate (R08575, EC 2.2.1.2). Catalysed by transaldolase: taldo1 (324556).
Step 8: D-Erythrose 4-phosphate + D-Xylulose 5-phosphate <=> D-Fructose 6-phosphate + D-Glyceraldehyde 3-phosphate. D-Fructose 6-phosphate + D-Glyceraldehyde 3-phosphate <=> D-Erythrose 4-phosphate + D-Xylulose 5-phosphate (R01067, EC 2.2.1.1). Catalysed by transketolase: tktb, tkta.
Step 9: D-Fructose 6-phosphate <=> alpha-D-Glucose 6-phosphate. alpha-D-Glucose 6-phosphate <=> D-Fructose 6-phosphate (R13199, EC 5.3.1.9). Catalysed by glucose-6-phosphate isomerase: gpia (246094), gpib (246095).
Step 10: alpha-D-Glucose 6-phosphate <=> beta-D-Glucose 6-phosphate (R02739, EC 5.3.1.9). Catalysed by glucose-6-phosphate isomerase: gpia, gpib.

Further reactions:
- D-Fructose 6-phosphate => D-Fructose 1,6-bisphosphate. ATP + D-Fructose 6-phosphate <=> ADP + D-Fructose 1,6-bisphosphate (R00756, EC 2.7.1.11). Catalysed by 6-phosphofructokinase 1: pfkma (447836), pfklb (550259), pfkpa (560944), pfkpb (561416), pfkmb (568001), pfkla (570106).
- D-Fructose 1,6-bisphosphate <=> D-Glyceraldehyde 3-phosphate. D-Fructose 1,6-bisphosphate <=> Glycerone phosphate + D-Glyceraldehyde 3-phosphate (R01068, EC 4.1.2.13). Catalysed by fructose-bisphosphate aldolase, class I: aldob (321664), aldoaa (336425), aldocb (369193), aldoab (406496).
- D-Ribose 5-phosphate <=> 5-Phospho-alpha-D-ribose 1-diphosphate. ATP + D-Ribose 5-phosphate <=> AMP + 5-Phospho-alpha-D-ribose 1-diphosphate (R01049, EC 2.7.6.1). Catalysed by ribose-phosphate pyrophosphokinase: prps1a (140620), prps1b (560827).
- D-Fructose 1,6-bisphosphate => D-Fructose 6-phosphate. D-Fructose 1,6-bisphosphate + H2O <=> D-Fructose 6-phosphate + Orthophosphate (R00762, EC 3.1.3.11). Catalysed by fructose-1,6-bisphosphatase I: fbp1b (282672), fbp1a (335231), fbp2 (445505).
- alpha-D-Glucose 6-phosphate <=> beta-D-Fructose 6-phosphate (R02740, EC 5.3.1.9). Catalysed by glucose-6-phosphate isomerase: gpia, gpib.
- D-Glycerate => 2-Phospho-D-glycerate. D-Glycerate + ATP <=> 2-Phospho-D-glycerate + ADP (R08572, EC 2.7.1.165). Catalysed by glycerate 2-kinase: glyctk (570678).
- D-Glucono-1,5-lactone => D-Gluconic acid. D-Glucono-1,5-lactone + H2O <=> D-Gluconic acid (R01519, EC 3.1.1.17). Catalysed by gluconolactonase: rgn (403070).
- D-Ribose <=> D-Ribose 5-phosphate. ATP + D-Ribose <=> ADP + D-Ribose 5-phosphate (R01051, EC 2.7.1.15). Catalysed by ribokinase: rbks (415207).
- alpha-D-Ribose 1-phosphate <=> D-Ribose 5-phosphate (R01057, EC 5.4.2.2, 5.4.2.7). Catalysed by phosphoglucomutase: pgm1 (394000); phosphoglucomutase / phosphopentomutase: pgm2 (405822).
- Sedoheptulose => Sedoheptulose 7-phosphate. ATP + Sedoheptulose <=> ADP + Sedoheptulose 7-phosphate (R01844, EC 2.7.1.14). Catalysed by sedoheptulokinase: shpk (100001676).
- 2-Deoxy-D-ribose 1-phosphate <=> 2-Deoxy-D-ribose 5-phosphate (R02749, EC 5.4.2.7). Catalysed by phosphoglucomutase / phosphopentomutase: pgm2.
- 2-Deoxy-D-ribose 5-phosphate <=> D-Glyceraldehyde 3-phosphate. 2-Deoxy-D-ribose 5-phosphate <=> D-Glyceraldehyde 3-phosphate + Acetaldehyde (R01066, EC 4.1.2.4). Catalysed by deoxyribose-phosphate aldolase: dera (450077).
- Deoxyribose <=> 2-Deoxy-D-ribose 5-phosphate. 2-Deoxy-D-ribose 5-phosphate + ADP <=> Deoxyribose + ATP (R02750, EC 2.7.1.15). Catalysed by ribokinase: rbks.

Compounds on the reference map, across all species:
Pyruvate; D-Glucose; D-Fructose 6-phosphate; D-Ribose 5-phosphate; D-Glyceraldehyde 3-phosphate; 5-Phospho-alpha-D-ribose 1-diphosphate; D-Ribose; 3-Phospho-D-glycerate; D-Glucono-1,5-lactone; D-Ribulose 5-phosphate; 2-Dehydro-3-deoxy-D-gluconate; beta-D-Glucose; D-Xylulose 5-phosphate; D-Gluconic acid; D-Glycerate; D-Erythrose 4-phosphate; 6-Phospho-D-gluconate; D-Fructose 1,6-bisphosphate; D-Glyceraldehyde; alpha-D-Ribose 1-phosphate; 2-Phospho-D-glycerate; alpha-D-Glucose 6-phosphate; 2-Deoxy-D-ribose 1-phosphate; 2-Deoxy-D-ribose 5-phosphate; D-Ribose 1,5-bisphosphate; beta-D-Glucose 6-phosphate; D-Ribulose 1,5-bisphosphate; 6-Phospho-2-dehydro-D-gluconate; D-Glucono-1,5-lactone 6-phosphate; Deoxyribose; Sedoheptulose; 2-Amino-2-deoxy-D-gluconate; 2-Dehydro-3-deoxy-6-phospho-D-gluconate; Sedoheptulose 7-phosphate; D-arabino-Hex-3-ulose 6-phosphate; 2-Keto-D-gluconic acid; D-Glucosaminate-6-phosphate

Modules complete in this genome:
- Pentose phosphate pathway (Pentose phosphate cycle) (M00004)
- PRPP biosynthesis, ribose-5P => PRPP (M00005)
- Pentose phosphate pathway, oxidative phase, glucose-6P => ribulose-5P (M00006)
- Pentose phosphate pathway, non-oxidative phase, fructose-6P => ribose-5P (M00007)

Related pathways:
- Glycolysis / Gluconeogenesis; Pentose and glucuronate interconversions; Galactose metabolism; Purine metabolism; Pyrimidine metabolism; Histidine metabolism; Glyoxylate and dicarboxylate metabolism; Vitamin B6 metabolism

References:
- Nishizuka Y (ed). [Metabolic Maps] (In Japanese) Tokyo Kagaku Dojin (1980)
- Nishizuka Y et al. [Cellular Functions and Metabolic Maps] (In Japanese) Tokyo Kagaku Dojin (1997)
- Michal G. Biochemical Pathways Wiley (1999)
- Hove-Jensen B et al. Escherichia coli phnN, encoding ribose 1,5-bisphosphokinase activity (phosphoribosyl diphosphate forming): dual role in phosphonate degradation and NAD biosynthesis pathways. J Bacteriol 185:2793-801 (2003) doi:10.1128/JB.185.9.2793-2801.2003
- Orita I et al. The ribulose monophosphate pathway substitutes for the missing pentose phosphate pathway in the archaeon Thermococcus kodakaraensis. J Bacteriol 188:4698-704 (2006) doi:10.1128/JB.00492-06
- Kato N et al. The physiological role of the ribulose monophosphate pathway in bacteria and archaea. Biosci Biotechnol Biochem 70:10-21 (2006) doi:10.1271/bbb.70.10
- Kouril T et al. Unraveling the function of the two Entner-Doudoroff branches in the thermoacidophilic Crenarchaeon Sulfolobus solfataricus P2. FEBS J 280:1126-38 (2013) doi:10.1111/febs.12106
- Reher M and Schonheit P. Glyceraldehyde dehydrogenases from the thermoacidophilic euryarchaeota Picrophilus torridus and Thermoplasma acidophilum, key enzymes of the non-phosphorylative Entner-Doudoroff pathway, constitute a novel enzyme family within the aldehyde dehydrogenase superfamily. FEBS Lett 580:1198-204 (2006) doi:10.1016/j.febslet.2006.01.029
- Reher M et al. The nonphosphorylative Entner-Doudoroff pathway in the thermoacidophilic euryarchaeon Picrophilus torridus involves a novel 2-keto-3-deoxygluconate- specific aldolase. J Bacteriol 192:964-74 (2010) doi:10.1128/JB.01281-09
